A KEGG organism pathway
Organism: Teichococcus cervicalis (Prokaryotes > Bacteria > Alphaproteobacteria > Roseomonas)
The steps and any description are KEGG's general ones. This genome's genes are matched to them by orthology.

Reactions:
  Methylphosphonate => alpha-D-Ribose 1-methylphosphonate 5-triphosphate. ATP + Methylphosphonate <=> alpha-D-Ribose 1-methylphosphonate 5-triphosphate + Adenine (R10185, EC 2.7.8.37). Catalysed by alpha-D-ribose 1-methylphosphonate 5-triphosphate synthase subunit PhnL: phnL (PFY06_09450); alpha-D-ribose 1-methylphosphonate 5-triphosphate synthase subunit PhnI: PFY06_09465; alpha-D-ribose 1-methylphosphonate 5-triphosphate synthase subunit PhnH: phnH (PFY06_09470); alpha-D-ribose 1-methylphosphonate 5-triphosphate synthase subunit PhnG: phnG (PFY06_09475).
  alpha-D-Ribose 1-methylphosphonate 5-triphosphate => alpha-D-Ribose 1-methylphosphonate 5-phosphate. alpha-D-Ribose 1-methylphosphonate 5-triphosphate + H2O <=> alpha-D-Ribose 1-methylphosphonate 5-phosphate + Diphosphate (R10186, EC 3.6.1.63). Catalysed by alpha-D-ribose 1-methylphosphonate 5-triphosphate diphosphatase: PFY06_09445, PFY06_09485.
  alpha-D-Ribose 1-methylphosphonate 5-phosphate => Methane + alpha-D-Ribose 1,2-cyclic phosphate 5-phosphate. alpha-D-Ribose 1-methylphosphonate 5-phosphate + S-Adenosyl-L-methionine + Reduced acceptor <=> alpha-D-Ribose 1,2-cyclic phosphate 5-phosphate + Methane + L-Methionine + 5'-Deoxyadenosine + Acceptor (R10204, EC 4.7.1.1). Catalysed by alpha-D-ribose 1-methylphosphonate 5-phosphate C-P lyase: PFY06_09460.
  alpha-D-Ribose 1,2-cyclic phosphate 5-phosphate => D-Ribose 1,5-bisphosphate. alpha-D-Ribose 1,2-cyclic phosphate 5-phosphate + H2O <=> D-Ribose 1,5-bisphosphate (R10205, EC 3.1.4.55). Catalysed by phosphoribosyl 1,2-cyclic phosphate phosphodiesterase: PFY06_09730.
  2-Aminoethylphosphonate => Phosphonoacetaldehyde. 2-Aminoethylphosphonate + Pyruvate <=> Phosphonoacetaldehyde + L-Alanine (R04152, EC 2.6.1.37). Catalysed by 2-aminoethylphosphonate-pyruvate transaminase: PFY06_00230.

Name of this pathway: Phosphonate and phosphinate metabolism - Teichococcus cervicalis
KEGG pathway rcv00440
Class: Metabolism > Metabolism of other amino acids

Natural products containing carbon-phosphorous bonds, so-called C-P compounds, are derivatives of phosphonate and phosphinate with substitution of alkyl group for hydrogen of phosphorus-hydrogen bonds. C-P compounds have been found in many organisms, but only protists and bacteria, mostly Actinobacteria, have biosynthetic capacity. A common reaction in the biosynthetic pathway is C-P bond forming reaction from phosphoenolpyruvate (PEP) to phosphonopyruvate (PnPy) catalyzed by PEP phosphomutase. 2-Aminoethylphosphonate (AEP) is the most abundant C-P compound in the natural world. AEP derivatives include phosphonoprotein, phosphonoglycan, and phosphonolipid. Other known C-P compounds are bioactive substances used in medicine (antibiotics) and agriculture (herbicide) such as fosfomycin, FR-33289, rhizocticin, and bialaphos.
